Phagosome - Salvelinus fontinalis (brook trout)
KEGG pathway sfon04145
Organism: Salvelinus fontinalis (brook trout) (Eukaryotes > Animals > Fishes > other Teleostei)
The steps and any description are KEGG's general ones. This genome's genes are matched to them by orthology.
Class: Cellular Processes > Transport and catabolism

[Interactions and regulation (reference wiring, genes placed by orthology)]
  rab5b group (rab5b, 129837315 [RAB5A], 129816632 [RAB5B], 129832977 [RAB5C]) binds 129865671 [PIK3C3].
  The complex of dync1h1 group (dync1h1, dync1i2a, 129832535 [DYNC2H], 129816279 [DYNC1I]) + 129815089 [RAB7A] binds the complex of tuba5 group (tuba5, 129812748 [TUBA], 129816955 [TUBA], 129843052 [TUBA]) + 129819733 [TUBB] group (129819733 [TUBB], 129823624 [TUBB], 129831249 [TUBB], 129833520 [TUBB], 129834736 [TUBB], 129840602 [TUBB], 129857567 [TUBB]).
  tuba5 group binds 129819733 [TUBB] group.

[Genes]
  129865671: phosphatidylinositol 3-kinase catalytic subunit type 3 [K00914; EC 2.7.1.137]
  129816617: 1-phosphatidylinositol 3-phosphate 5-kinase-like isoform X1 [K00921; EC 2.7.1.150]
  129821128: 1-phosphatidylinositol 3-phosphate 5-kinase-like isoform X1 [K00921; EC 2.7.1.150]
  pik3ca (129810535): (RefSeq) phosphatidylinositol 4,5-bisphosphate 3-kinase catalytic subunit alpha isoform [K00922; EC 2.7.1.153]
  129814381: phosphatidylinositol 4,5-bisphosphate 3-kinase catalytic subunit alpha isoform-like [K00922; EC 2.7.1.153]
  129822350: phosphatidylinositol 4,5-bisphosphate 3-kinase catalytic subunit beta isoform-like [K00922; EC 2.7.1.153]
  129823769: phosphatidylinositol 4,5-bisphosphate 3-kinase catalytic subunit alpha isoform-like isoform X1 [K00922; EC 2.7.1.153]
  pik3cd (129830130): (RefSeq) phosphatidylinositol 4,5-bisphosphate 3-kinase catalytic subunit delta isoform isoform X1 [K00922; EC 2.7.1.153]
  129831796: phosphatidylinositol 4,5-bisphosphate 3-kinase catalytic subunit beta isoform-like [K00922; EC 2.7.1.153]
  129866024: phosphatidylinositol 4,5-bisphosphate 3-kinase catalytic subunit alpha isoform-like isoform X1 [K00922; EC 2.7.1.153]
  129815159: alkaline phosphatase-like isoform X1 [K01077; EC 3.1.3.1]
  129850187: alkaline phosphatase-like [K01077; EC 3.1.3.1]
  129850197: alkaline phosphatase-like [K01077; EC 3.1.3.1]
  alp3 (129866091): (RefSeq) alkaline phosphatase, tissue-nonspecific isozyme [K01077; EC 3.1.3.1]
  alpi.1 (129867505): (RefSeq) alkaline phosphatase, intestinal, tandem duplicate 1 [K01077; EC 3.1.3.1]
  alpi.2 (129867507): (RefSeq) intestinal-type alkaline phosphatase [K01077; EC 3.1.3.1]
  129811980: cathepsin B-like [K01363; EC 3.4.22.1]
  129813195: cathepsin B-like [K01363; EC 3.4.22.1]
  ctsbb (129825233): (RefSeq) cathepsin Bb [K01363; EC 3.4.22.1]
  129811366: procathepsin L-like [K01365; EC 3.4.22.15]
  129811548: procathepsin L-like [K01365; EC 3.4.22.15]
  129818792: procathepsin L-like [K01365; EC 3.4.22.15]
  129818793: procathepsin L-like [K01365; EC 3.4.22.15]
  129818794: procathepsin L-like [K01365; EC 3.4.22.15]
  129818795: procathepsin L-like [K01365; EC 3.4.22.15]
  129818797: procathepsin L-like isoform X1 [K01365; EC 3.4.22.15]
  129839146: procathepsin L-like isoform X1 [K01365; EC 3.4.22.15]
  cts12 (129855236): (RefSeq) procathepsin L [K01365; EC 3.4.22.15]
  129837348: cathepsin S-like [K01368; EC 3.4.22.27]
  129857537: cathepsin S-like [K01368; EC 3.4.22.27]
  129837493: cathepsin K-like [K01371; EC 3.4.22.38]
  ctsk (129857536): (RefSeq) cathepsin K [K01371; EC 3.4.22.38]
  129822516: cathepsin D-like [K01379; EC 3.4.23.5]
  129832862: cathepsin D-like [K01379; EC 3.4.23.5]
  ctsd (129834169): (RefSeq) cathepsin D [K01379; EC 3.4.23.5]
  129855069: cathepsin D-like isoform X1 [K01379; EC 3.4.23.5]
  129829495: matrix metalloproteinase-9-like [K01403; EC 3.4.24.35]
  129861299: matrix metalloproteinase-9-like [K01403; EC 3.4.24.35]
  129813786: dynamin-3-like [K01528; EC 3.6.5.5]
  129818457: dynamin-1 isoform X1 [K01528; EC 3.6.5.5]
  129824207: dynamin-3-like isoform X1 [K01528; EC 3.6.5.5]
  129863595: dynamin-1-like isoform X1 [K01528; EC 3.6.5.5]
  129823608: V-type proton ATPase subunit H isoform X1 [K02144]
  atp6v1ab (129823167): (RefSeq) V-type proton ATPase catalytic subunit A [K02145; EC 7.1.2.2]
  129859096: V-type proton ATPase catalytic subunit A [K02145; EC 7.1.2.2]
  129863384: V-type proton ATPase catalytic subunit A-like [K02145; EC 7.1.2.2]
  129869020: V-type proton ATPase catalytic subunit A-like [K02145; EC 7.1.2.2]
  129814371: V-type proton ATPase subunit d 1-like [K02146]
  129862390: V-type proton ATPase subunit E 1-like [K02150]
  129865313: V-type proton ATPase subunit F [K02151]
  129818310: V-type H+-transporting ATPase subunit G [K02152]
  atp6v1g1 (129863821): V-type H+-transporting ATPase subunit G [K02152]
  129844125: V-type proton ATPase subunit e 2-like [K02153]
  129851326: V-type proton ATPase subunit e 2-like [K02153]
  129855161: V-type proton ATPase 116 kDa subunit a 1-like isoform X1 [K02154]
  atp6v0ca (129823094): V-type H+-transporting ATPase 16kDa proteolipid subunit [K02155]
  129855726: V-type H+-transporting ATPase 16kDa proteolipid subunit [K02155]
  atp6v0cb (129855741): V-type H+-transporting ATPase 16kDa proteolipid subunit [K02155]
  129860384: V-type H+-transporting ATPase 16kDa proteolipid subunit [K02155]
  129813802: phosphatidylinositol 3-kinase regulatory subunit gamma-like isoform X1 [K02649]
  129829757: V-type proton ATPase subunit S1-like [K03662]
  129861379: V-type proton ATPase subunit S1-like [K03662]
  129824715: ras-related C3 botulinum toxin substrate 1-like isoform X1 [K04392]
  129862805: thrombospondin-2-like isoform X1 [K04659]
  129862097: cystic fibrosis transmembrane conductance regulator-like [K05031; EC 5.6.1.6]
  129866715: cystic fibrosis transmembrane conductance regulator-like [K05031; EC 5.6.1.6]
  129857985: toll-like receptor 1 [K05398]
  tap1 (129857483): (RefSeq) antigen peptide transporter 1 [K05653; EC 7.4.2.14]
  129819746: antigen peptide transporter 2-like [K05654; EC 7.4.2.14]
  129831233: antigen peptide transporter 2-like [K05654; EC 7.4.2.14]
  tap2t (129857070): (RefSeq) antigen peptide transporter 2 [K05654; EC 7.4.2.14]
  syk (129819027): (RefSeq) tyrosine-protein kinase SYK isoform X1 [K05855; EC 2.7.10.2]
  129838425: platelet glycoprotein 4-like [K06259]
  129854250: integrin alpha M [K06461]
  129821377: integrin beta-2-like [K06464]
  129814049: protein transport protein Sec61 subunit gamma-like [K07342]
  129812748: tubulin alpha-8 chain-like [K07374]
  129816955: tubulin alpha chain-like [K07374]
  129843052: tubulin alpha chain-like [K07374]
  tuba5 (129860739): tubulin alpha 5 [K07374]
  129819733: tubulin beta chain [K07375]
  129823624: tubulin beta-2A chain-like [K07375]
  129831249: tubulin beta chain [K07375]
  129833520: tubulin beta-4B chain-like [K07375]
  129834736: tubulin beta-3 chain [K07375]
  129840602: tubulin beta-4B chain-like [K07375]
  129857567: tubulin beta-4B chain-like [K07375]
  129818033: ras-related protein Rab-27B-like isoform X1 [K07886]
  129837315: ras-related protein Rab-5A-like [K07887]
  129816632: Ras-related protein Rab-5B [K07888]
  rab5b (129821149): Ras-related protein Rab-5B [K07888]
  129832977: ras-related protein Rab-5C-like [K07889]
  129815089: ras-related protein rab7-like [K07897; EC 3.6.5.2]
  129823097: neutrophil cytosolic factor 2 [K08010]
  129820046: neutrophil cytosolic factor 1 [K08011]
  129810816: calreticulin-like [K08057]
  pik3r4 (129857004): (RefSeq) phosphoinositide 3-kinase regulatory subunit 4 [K08333; EC 2.7.11.1]
  becn1 (129855336): beclin [K08334]
  atg7 (129815789): ubiquitin-like modifier-activating enzyme ATG7 [K08337]
  129837224: gamma-aminobutyric acid receptor-associated protein-like 1 [K08341]
  129865825: gamma-aminobutyric acid receptor-associated protein [K08341]
  atg3 (129842921): ubiquitin-like-conjugating enzyme ATG3 [K08343]
  129842922: ubiquitin-like-conjugating enzyme ATG3 [K08343]
  129841586: syntaxin-18-like [K08492]
  129812069: synaptosomal-associated protein 23-like isoform X1 [K08508]
  129827235: vesicle-associated membrane protein 7 [K08515]
  vamp7 (129858523): vesicle-associated membrane protein 7 [K08515]
  129855106: vesicle-trafficking protein SEC22b-B-like [K08517]
  sec61b (129857022): protein transport protein SEC61 subunit beta [K09481]
  m6pr (129837230): cation-dependent mannose-6-phosphate receptor [K10089]
  129857193: cation-dependent mannose-6-phosphate receptor [K10089]
  129858588: toll-like receptor 2 type-2 [K10159]
  dync1h1 (129811341): dynein cytoplasmic 1 heavy chain [K10413]
  129832535: dynein cytoplasmic 2 heavy chain [K10414]
  129816279: dynein, cytoplasmic 1, intermediate chain 2a isoform X1 [K10415]
  dync1i2a (129821275): dynein, cytoplasmic 1, intermediate chain 2a isoform X1 [K10415]
  dync2li1 (129863224): dynein cytoplasmic 2 light intermediate chain [K10417]
  129826486: dynein light chain 1, cytoplasmic [K10418]
  dctn2 (129851502): dynactin 2 [K10424]
  dctn5 (129845977): dynactin 5 [K10427]
  dctn6 (129865932): dynactin 6 [K10428]
  map1lc3a (129814799): microtubule-associated protein 1 light chain [K10435]
  map1lc3c (129838913): microtubule-associated protein 1 light chain [K10435]
  129839586: microtubule-associated protein 1 light chain [K10435]
  129858357: microtubule-associated protein 1 light chain [K10435]
  map1lc3b (129862626): microtubule-associated protein 1 light chain [K10435]
  129867199: microtubule-associated protein 1 light chain [K10435]
  129834799: aminopeptidase N-like [K11140; EC 3.4.11.2]
  anpeplb (129862487): (RefSeq) alanyl (membrane) aminopeptidase-like b [K11140; EC 3.4.11.2]
  129862636: aminopeptidase N-like [K11140; EC 3.4.11.2]
  anpepb.1 (129862637): (RefSeq) alanyl (membrane) aminopeptidase b, tandem duplicate 1 [K11140; EC 3.4.11.2]
  129867074: aminopeptidase N-like [K11140; EC 3.4.11.2]
  129826662: nitric oxide synthase, brain-like isoform X1 [K13240; EC 1.14.13.39]
  nos1 (129853887): (RefSeq) nitric oxide synthase, brain isoform X1 [K13240; EC 1.14.13.39]
  129829249: syntaxin-4-like [K13502]
  129847694: syntaxin-4-like [K13502]
  129863991: vesicle-associated membrane protein 2-like [K13504]
  129868867: vesicle-associated membrane protein 2 [K13504]
  vamp3 (129815606): vesicle-associated membrane protein 3 [K13505]
  129816891: macrophage receptor with collagenous structure [K13884]
  marco (129820960): macrophage receptor with collagenous structure [K13884]
  129818109: scavenger receptor class B member 1-like isoform X1 [K13885]
  129863746: scavenger receptor class B member 1-like isoform X1 [K13885]
  129819030: lysozyme C II [K13915; EC 3.2.1.17]
  129811632: thrombospondin-1-like [K16857]
  129812855: thrombospondin-1-like [K16857]
  atg16l1 (129821717): autophagy-related protein 16-1 [K17890]
  rabgef1 (129818448): Rab5 GDP/GTP exchange factor [K20131]
  129826343: Rab5 GDP/GTP exchange factor [K20131]
  129832142: Rab5 GDP/GTP exchange factor [K20131]
  vps11 (129819582): vacuolar protein sorting-associated protein 11 [K20179]
  129825527: vacuolar protein sorting-associated protein 18 homolog isoform X1 [K20181]
  129822747: vacuolar protein sorting-associated protein 41 [K20184]
  vps41 (129859371): vacuolar protein sorting-associated protein 41 [K20184]
  atg16l2 (129831766): autophagy-related protein 16-2 [K20868]
  uvrag (129868278): UV radiation resistance-associated gene protein [K21249]
  cybb (129859927): NADPH oxidase 2 [K21421; EC 1.-.-.-]
  129827972: dynamin-2-like isoform X1 [K23484; EC 3.6.5.5]
  129833531: dynamin-2 isoform X1 [K23484; EC 3.6.5.5]
  129846182: dynamin-2-like isoform X1 [K23484; EC 3.6.5.5]
  129846608: dynamin-2-like isoform X1 [K23484; EC 3.6.5.5]
  ccz1 (129828914): vacuolar fusion protein CCZ1, animal type [K27045]
  129826246: GTPase-activating protein and VPS9 domain-containing protein 1-like isoform X1 [K27566]
